Quorum sensing - Fretibacterium fastidiosum
KEGG pathway sbr02024
Organism: Fretibacterium fastidiosum (Prokaryotes > Bacteria > Synergistota > Fretibacterium)
The steps and any description are KEGG's general ones. This genome's genes are matched to them by orthology.
Only part of this genome's gene assignments is listed here.
Class: Cellular Processes > Cellular community - prokaryotes

## Genes
- SY1_12680: branched-chain amino acid transport system permease protein [K01997]
- SY1_01090: amino acid/amide ABC transporter substrate-binding protein, HAAT family (TC 3.A.1.4.-) [K01999]
- SY1_14650: preprotein translocase subunit SecA [K03070; EC 7.4.2.8]
- SY1_03980: preprotein translocase subunit SecE [K03073]
- SY1_12790: signal recognition particle subunit SRP54 [K03106; EC 3.6.5.4]
- SY1_12480: fused signal recognition particle receptor [K03110]
- SY1_15000: YidC/Oxa1 family membrane protein insertase [K03217]
- SY1_21960: diaminohydroxyphosphoribosylaminopyrimidine deaminase / 5-amino-6-(5-phosphoribosylamino)uracil reductase [K11752; EC 3.5.4.26, 1.1.1.193]
- SY1_08990: ABC-type oligopeptide transport system, periplasmic component [K15580]
- SY1_03890: ABC-type dipeptide/oligopeptide/nickel transport systems, permease components [K15582]
- SY1_09030: oligopeptide transport system ATP-binding protein [K15583]
